Organism: Francisella tularensis subsp. novicida U112. Proteins placed by automatic annotation (unreviewed entries).

Member: ribonucleoside-diphosphate reductase (EC 1.17.4.1). Genes: nrdA (FTN_0981, A0Q6K4)
  a 2'-deoxyribonucleoside 5'-diphosphate + [thioredoxin]-disulfide + H2O = a ribonucleoside 5'-diphosphate + [thioredoxin]-dithiol [RHEA:23252]
Other members. Genes: FTN_0983 (A0Q6K6)

Pathway: DNA replication (genetic information processing) in Francisella tularensis subsp. novicida U112.
